Siroheme biosynthesis in Neobacillus mesonae

Class: Porphyrin-containing compound metabolism. Proteins placed by automatic annotation (unreviewed entries).

Sub-pathway: sirohydrochlorin from precorrin-2
Step 1 of 1: precorrin-2 dehydrogenase (EC 1.3.1.76). Genes: CHR53_11660 (A0A3Q9QW55)
  precorrin-2 + NAD(+) = sirohydrochlorin + NADH + 2 H(+) [RHEA:15613]
